Glycerophospholipid metabolism in Pseudovibrio axinellae

Class: Membrane lipid metabolism. Proteins placed by automatic annotation (unreviewed entries).

Member: glycerol-3-phosphate dehydrogenase [NAD(P)(+)] (EC 1.1.1.94); glycerol-3-phosphate dehydrogenase (NAD(+)) (EC 1.1.1.8). Genes: gpsA (PsAD2_01148, A0A166A653)
  sn-glycerol 3-phosphate + NAD(+) = dihydroxyacetone phosphate + NADH + H(+) [RHEA:11092]
  sn-glycerol 3-phosphate + NADP(+) = dihydroxyacetone phosphate + NADPH + H(+) [RHEA:11096]
